L-arginine biosynthesis in Massilia forsythiae

Class: Amino-acid biosynthesis. Proteins placed by automatic annotation (unreviewed entries).

Sub-pathway: N(2)-acetyl-L-ornithine from L-glutamate
Step 1 of 4: amino-acid N-acetyltransferase (EC 2.3.1.1). Genes: argA (HH212_14130, A0A7Z2VY57)
  L-glutamate + acetyl-CoA = N-acetyl-L-glutamate + CoA + H(+) [RHEA:24292]
Step 1 of 4: amino-acid N-acetyltransferase (EC 2.3.1.1); glutamate N-acetyltransferase (EC 2.3.1.35). Genes: argJ (HH212_03485, A0A7Z2VUM3)
  L-glutamate + acetyl-CoA = N-acetyl-L-glutamate + CoA + H(+) [RHEA:24292]
  N(2)-acetyl-L-ornithine + L-glutamate = N-acetyl-L-glutamate + L-ornithine [RHEA:15349]
Step 2 of 4: acetylglutamate kinase (EC 2.7.2.8). Genes: argB (HH212_07920, A0A7Z2VVN2)
  N-acetyl-L-glutamate + ATP = N-acetyl-L-glutamyl 5-phosphate + ADP [RHEA:14629]
Step 3 of 4: N-acetyl-gamma-glutamyl-phosphate reductase (EC 1.2.1.38). Genes: argC (HH212_04230, A0A7Z2VUH5)
  N-acetyl-L-glutamate 5-semialdehyde + phosphate + NADP(+) = N-acetyl-L-glutamyl 5-phosphate + NADPH + H(+) [RHEA:21588]
Step 4 of 4: acetylornithine transaminase (EC 2.6.1.11). Genes: argD (HH212_09970, A0A7Z2VWS5)
  N(2)-acetyl-L-ornithine + 2-oxoglutarate = N-acetyl-L-glutamate 5-semialdehyde + L-glutamate [RHEA:18049]

Sub-pathway: carbamoyl phosphate from bicarbonate
Step 1 of 1: carbamoyl-phosphate synthase (glutamine-hydrolyzing) (EC 6.3.5.5). Genes: carA (HH212_25235, A0A7Z2W1A9)
  hydrogencarbonate + L-glutamine + 2 ATP + H2O = carbamoyl phosphate + L-glutamate + 2 ADP + phosphate + 2 H(+) [RHEA:18633]
  L-glutamine + H2O = L-glutamate + NH4(+) [RHEA:15889]
Step 1 of 1: carbamoyl-phosphate synthase (glutamine-hydrolyzing) (EC 6.3.5.5); carbamoyl-phosphate synthase (ammonia) (EC 6.3.4.16). Genes: carB (HH212_25230, A0A7Z2ZUT5)
  hydrogencarbonate + L-glutamine + 2 ATP + H2O = carbamoyl phosphate + L-glutamate + 2 ADP + phosphate + 2 H(+) [RHEA:18633]
  hydrogencarbonate + NH4(+) + 2 ATP = carbamoyl phosphate + 2 ADP + phosphate + 2 H(+) [RHEA:18029]

Sub-pathway: L-arginine from L-ornithine and carbamoyl phosphate
Step 1 of 3: ornithine carbamoyltransferase (EC 2.1.3.3). Genes: argF (HH212_00540, A0A7Z2VT99)
  carbamoyl phosphate + L-ornithine = L-citrulline + phosphate + H(+) [RHEA:19513]
Step 2 of 3: argininosuccinate synthase (EC 6.3.4.5). Genes: argG (HH212_00545, A0A7Z2VT61)
  L-citrulline + L-aspartate + ATP = 2-(N(omega)-L-arginino)succinate + AMP + diphosphate + H(+) [RHEA:10932]
Step 3 of 3: argininosuccinate lyase (EC 4.3.2.1). Genes: argH (HH212_11385, A0A7Z2ZST3)
  2-(N(omega)-L-arginino)succinate = fumarate + L-arginine [RHEA:24020]
